Riboflavin biosynthesis in Pyruvatibacter mobilis

Class: Cofactor biosynthesis. Proteins placed by automatic annotation (unreviewed entries).

Sub-pathway: 2-hydroxy-3-oxobutyl phosphate from D-ribulose 5-phosphate
Step 1 of 1: 3,4-dihydroxy-2-butanone-4-phosphate synthase (EC 4.1.99.12). Genes: ribB (GTQ45_08835, A0A845QC49)
  D-ribulose 5-phosphate = (2S)-2-hydroxy-3-oxobutyl phosphate + formate + H(+) [RHEA:18457]

Sub-pathway: 5-amino-6-(D-ribitylamino)uracil from GTP
Step 2 of 4: diaminohydroxyphosphoribosylaminopyrimidine deaminase (EC 3.5.4.26); 5-amino-6-(5-phosphoribosylamino)uracil reductase (EC 1.1.1.193). Genes: ribD (GTQ45_08825, A0A845QCA3)
  2,5-diamino-6-hydroxy-4-(5-phosphoribosylamino)-pyrimidine + H2O + H(+) = 5-amino-6-(5-phospho-D-ribosylamino)uracil + NH4(+) [RHEA:21868]
  5-amino-6-(5-phospho-D-ribitylamino)uracil + NADP(+) = 5-amino-6-(5-phospho-D-ribosylamino)uracil + NADPH + H(+) [RHEA:17845]

Sub-pathway: riboflavin from 2-hydroxy-3-oxobutyl phosphate and 5-amino-6-(D-ribitylamino)uracil
Step 1 of 2: 6,7-dimethyl-8-ribityllumazine synthase (EC 2.5.1.78). Genes: ribH (GTQ45_08840, A0A845QBS6)
  (2S)-2-hydroxy-3-oxobutyl phosphate + 5-amino-6-(D-ribitylamino)uracil = 6,7-dimethyl-8-(1-D-ribityl)lumazine + phosphate + 2 H2O + H(+) [RHEA:26152]
